Organism: Asparagus officinalis

Inferred computationally, by protein orthology, from the curated rice pathway; names of forms and residue numbers follow that pathway's proteins.

Steps (the source gives no order):

Step 1: 2-dehydro-3-deoxyphosphooctonate aldolase
Inputs: D-arabinose 5-phosphate + H2O + PEP
Outputs: 3-deoxy-D-manno-octulosonate 8-P + Pi
Compartment: cytosol
Catalysed by: Homologues of 2-dehydro-3-deoxyphosphooctonate aldolase (LOC_OS12G10784.1), 3-deoxy-8-phosphooctulonate synthase activity (EC 2.5.1.55)
Where:
  D-arabinose 5-phosphate = aldehydo-D-arabinose 5-phosphate
  PEP = phosphonatoenolpyruvate
  3-deoxy-D-manno-octulosonate 8-P = 8-phospho-3-deoxy-D-manno-oct-2-ulosonic acid
  Homologues of 2-dehydro-3-deoxyphosphooctonate aldolase (LOC_OS12G10784.1) = any of LOC109830202, LOC109827280

Step 2: 3-deoxy-manno-octulosonate cytidylyltransferase
Inputs: 3-deoxy-D-manno-octulosonate + CTP
Outputs: CMP-3-deoxy-D-manno-octulosonate + PPi
Compartment: cytosol
Catalysed by: Homologues of 3-deoxy-manno-octulosonate cytidylyltransferase (LOC_OS05G48750.1), 3-deoxy-manno-octulosonate cytidylyltransferase activity (EC 2.7.7.38)
Where:
  3-deoxy-D-manno-octulosonate = keto-3-deoxy-D-manno-octulosonic acid
  CMP-3-deoxy-D-manno-octulosonate = CMP-3-deoxy-alpha-D-manno-octulosonic acid
  Homologues of 3-deoxy-manno-octulosonate cytidylyltransferase (LOC_OS05G48750.1) = any of LOC109844073, LOC109848050

Participating genes (4): LOC109827280, LOC109830202, LOC109844073, LOC109848050

Pathway: CMP-KDO biosynthesis II (from D-arabinose 5-phosphate)
Plant Reactome R-AOF-1119532; GO: purine deoxyribonucleotide biosynthetic process (GO:0009153)

Part of: Carbohydrate metabolism